One subsystem of EMBL GEMs Stappia stellulata DSM 5886, a genome-scale metabolic model of Stappia stellulata DSM 5886: 4 reactions and 1 gene.
The model file names no subsystems; reactions are grouped by the subsystem or pathway that their identifiers have in BiGG, VMH, KEGG or MetaCyc, so a group may be only a fragment of its pathway.

reaction | equation | compartment | EC | gene rule | PMID
D-galactarte transport via proton symport, reversible | D-Galactarate [extracellular space] + H+ [extracellular space] ⇌ D-Galactarate [cytosol] + H+ [cytosol] | several | - | - | -
3-hydroxycinnamic acid transport via proton symport, reversible | 3-hydroxycinnamic acid [extracellular space] + H+ [extracellular space] ⇌ 3-hydroxycinnamic acid [cytosol] + H+ [cytosol] | several | - | - | -
3-(3-hydroxyphenyl)propionate transport via proton symport, reversible | 3-(3-hydroxy-phenyl)propionate [extracellular space] + H+ [extracellular space] ⇌ 3-(3-hydroxy-phenyl)propionate [cytosol] + H+ [cytosol] | several | - | - | -
3-phenylpropionate transport via proton symport, reversible | H+ [extracellular space] + Phenylpropanoate [extracellular space] ⇌ H+ [cytosol] + Phenylpropanoate [cytosol] | several | - | WP_051242351.1 | -

Subsystem: Putative Transporters